Energy Metabolism in Sedimenticola selenatireducens DSM 17993
Subsystem of EMBL GEMs Sedimenticola selenatireducens DSM 17993, a genome-scale metabolic model of Sedimenticola selenatireducens DSM 17993. It holds 6 reactions and 8 genes.
The model file names no subsystems; reactions are grouped by the subsystem or pathway that their identifiers have in BiGG, VMH, KEGG or MetaCyc, so a group may be only a fragment of its pathway.

reaction | equation | compartment | EC | gene rule | PMID
FERIRDe: Quinon:iron(III) oxidoreductase | 2 Fe3+ [extracellular space] + Ubiquinol [cytosol] → 2 Fe2+ [extracellular space] + 2 H+ [extracellular space] + Ubiquinone [cytosol] | several | - | - | -
NADHDH: NADH dehydrogenase | 3 H+ [cytosol] + NADH [cytosol] + Ubiquinone [cytosol] → NAD+ [cytosol] + 2 H+ [extracellular space] + Ubiquinol [cytosol] | several | - | WP_029135002.1 | -
CYOO2pp: Cytochrome-c oxidase (2 protons translocated) periplasm | 4 H+ [cytosol] + 0.5 O2 [cytosol] + 2 Ferrocytochrome C [cytosol] → H2O [cytosol] + 2 H+ [periplasm] + 2 Ferricytochrome c [cytosol] | several | 1.9.3.1 | - | -
CYTBCYTC: Cytochrome b Cytochrome c electron transfer | Ferrocytochrome c C42H53FeN8O6S2 + Ferricytochrome c ⇌ Ferricytochrome b + Ferrocytochrome C | cytosol | - | WP_051301972.1 | -
CYTBMQOR2pp: Cytochrome b Menaquinone oxidoreductase | Menaquinol 8 [cytosol] + 2 Ferricytochrome b [cytosol] → Menaquinone 8 [cytosol] + 2 H+ [periplasm] + 2 Ferrocytochrome c C42H53FeN8O6S2 [cytosol] | several | - | WP_029134836.1 | -
HYD2: Hydrogenase (menaquinone8: 2 protons) | 2 H+ [cytosol] + H2 [cytosol] + Menaquinone 8 [cytosol] → Menaquinol 8 [cytosol] + 2 H+ [extracellular space] | several | - | (WP_029132834.1 and WP_029132837.1) or (WP_029131735.1 and WP_029131736.1 and WP_029131737.1) | -